Glyoxylate and dicarboxylate metabolism in Streptococcus dysgalactiae subsp equisimilis SK1250
Subsystem of AGORA2 Streptococcus dysgalactiae subsp equisimilis SK1250, a genome-scale metabolic model of Streptococcus dysgalactiae subsp equisimilis SK1250, version 2.01. It holds 4 reactions and 7 genes.

1. 3-Ethylmalate glyoxylate-lyase (CoA-butanoylating)
   3-Ethylmalate + CoA + H+ ⇌ Butanoyl-CoA + glyoxylate + H2O  (cytosol)
   Genes: I6H74_RS08175

2. Glycerate Kinase, EC 2.7.1.165, 2.7.1.31
   ATP + D-glycerate → D-Glycerate 2-phosphate + ADP + H+  (cytosol)
   Genes: HMPREF9963_RS06510

3. hydroxypyruvate isomerase, EC 5.3.1.22
   3-hydroxypyruvate ⇌ 2-Hydroxy-3-oxopropanoate  (cytosol)
   Genes: WP_002988838.1 or WP_003060237.1 or WP_000215991.1

4. Phosphoglycolate Phosphatase, EC 3.1.3.18
   2-phosphonatoglycolate(3-) + H2O → glycolate + phosphate  (cytosol)
   Genes: I6H74_RS01790 or HMPREF9963_RS01235